Lipoprotein biosynthesis (signal peptide cleavage) in Kocuria tytonis

Class: Protein modification. Proteins placed by automatic annotation (unreviewed entries).

Other members. Genes: lspA (C1C97_000370, A0A495A8A4)
